Pathway: Glycosphingolipid biosynthesis - lacto and neolacto series - Harpegnathos saltator (Jerdon's jumping ant)
KEGG pathway hst00601
Organism: Harpegnathos saltator (Jerdon's jumping ant) (Eukaryotes > Animals > Insects > Hymenoptera)
Genes are placed on KEGG's reference pathway by orthology. The organism may not use every step.
Class: Metabolism > Glycan biosynthesis and metabolism

Reactions
* Lc3Cer => Lc4Cer. UDP-D-galactose + Lc3Cer <=> UDP + Lc4Cer (R06006, EC 2.4.1.86). Catalysed by beta-1,3-galactosyltransferase 1: 105182267.
* Lc4Cer => IV2Fuc-Lc4Cer. GDP-L-fucose + Lc4Cer <=> GDP + IV2Fuc-Lc4Cer (R06156, EC 2.4.1.69). Catalysed by galactoside 2-L-fucosyltransferase 1/2: 105188950.
* (Gal)3 (Glc)1 (GlcNAc)1 (Cer)1 => Type IB glycolipid. GDP-L-fucose + G00038 <=> GDP + Type IB glycolipid (R06170, EC 2.4.1.69). Catalysed by galactoside 2-L-fucosyltransferase 1/2: 105188950.
* nLc6Cer => VI2Fuc-nLc6. GDP-L-fucose + nLc6Cer <=> GDP + VI2Fuc-nLc6 (R06035, EC 2.4.1.69). Catalysed by galactoside 2-L-fucosyltransferase 1/2: 105188950.
* IV3Gala-nLc4-Cer => Type II B antigen. GDP-L-fucose + IV3Gala-nLc4-Cer <=> GDP + Type II B antigen (R06027, EC 2.4.1.-). Catalysed by galactoside 2-L-fucosyltransferase 1/2: 105188950.
* Paragloboside => IV2Fuc-nLc4Cer. GDP-L-fucose + Paragloboside <=> GDP + IV2Fuc-nLc4Cer (R06024, EC 2.4.1.69). Catalysed by galactoside 2-L-fucosyltransferase 1/2: 105188950.
* Paragloboside => IV4Gala-nLc4-Cer. UDP-D-galactose + Paragloboside <=> UDP + IV4Gala-nLc4-Cer (R11375, EC 2.4.1.228). Catalysed by lactosylceramide 4-alpha-galactosyltransferase: 105190591.
* Gal-TypeIIA glycolipid => Type IIIH glycolipid. GDP-L-fucose + Gal-TypeIIA glycolipid <=> GDP + Type IIIH glycolipid (R06031, EC 2.4.1.69). Catalysed by galactoside 2-L-fucosyltransferase 1/2: 105188950.
* (Gal)4 (GalNAc)1 (Glc)1 (GlcNAc)2 (LFuc)1 (Cer)1 => (Gal)4 (GalNAc)1 (Glc)1 (GlcNAc)2 (LFuc)2 (Cer)1. GDP-L-fucose + G00073 <=> GDP + G00074 (R06041, EC 2.4.1.69). Catalysed by galactoside 2-L-fucosyltransferase 1/2: 105188950.
* GDP-L-fucose + iso-nLc8Cer <=> GDP + Monofucosyllactoisooctaosylceramide (R06085, EC 2.4.1.69). Catalysed by galactoside 2-L-fucosyltransferase 1/2: 105188950.
* GDP-L-fucose + Monofucosyllactoisooctaosylceramide <=> GDP + G00079 (R06086, EC 2.4.1.69). Catalysed by galactoside 2-L-fucosyltransferase 1/2: 105188950.
* GDP-L-fucose + iso-nLc8Cer <=> GDP + Monofucosyllactoisooctaosylceramide (R06089, EC 2.4.1.69). Catalysed by galactoside 2-L-fucosyltransferase 1/2: 105188950.
* GDP-L-fucose + Monofucosyllactoisooctaosylceramide <=> GDP + G00079 (R06090, EC 2.4.1.69). Catalysed by galactoside 2-L-fucosyltransferase 1/2: 105188950.
